One subsystem of EMBL GEMs Rhodospira trueperi ATCC 700224, a genome-scale metabolic model of Rhodospira trueperi ATCC 700224: 9 reactions and 15 genes.
The model file names no subsystems; reactions are grouped by the subsystem or pathway that their identifiers have in BiGG, VMH, KEGG or MetaCyc, so a group may be only a fragment of its pathway.

reaction | equation | compartment | EC | gene rule | PMID
Alanine glyoxylate aminotransferase  irreversible | L-Alanine + Glyoxylate <-> Glycine + Pyruvate | cytosol | 2.6.1.44 | WP_092784409.1 | -
Glycine hydroxymethyltransferase, reversible | L-Serine + 5,6,7,8-Tetrahydrofolate <-> Glycine + H2O + 5,10-Methylenetetrahydrofolate | cytosol | 2.1.2.1 | WP_092781368.1 | -
Glycine C-acetyltransferase | Acetyl-CoA + Glycine <-> L-2-Amino-3-oxobutanoate + CoA | cytosol | 2.3.1.37 | - | -
Glycerate kinase | ATP + (R)-Glycerate -> D-Glycerate 2-phosphate + ADP + H+ | cytosol | 2.7.1.31 | WP_092783391.1 | -
Phosphoglycerate dehydrogenase | 3-Phospho-D-glycerate + NAD+ -> 3-Phosphohydroxypyruvate + H+ + NADH | cytosol | 1.1.1.95 | WP_092781947.1 or WP_092782833.1 or WP_092787504.1 | -
Phosphoserine transaminase | 3-Phosphohydroxypyruvate + L-Glutamate -> 2-Oxoglutarate + O-Phospho-L-serine | cytosol | 2.6.1.52 | WP_092787503.1 | -
Phosphoserine phosphatase (L-serine) | H2O + O-Phospho-L-serine -> Phosphate + L-Serine | cytosol | 3.1.3.3 | WP_092786167.1 | -
L-serine deaminase | L-Serine -> Ammonium + Pyruvate | cytosol | 4.3.1.19 | WP_092780361.1 or WP_092783622.1 or WP_092787076.1 | -
Sarcosine oxidase | H2O + O2 + Sarcosine -> Formaldehyde + Glycine + Hydrogen peroxide | cytosol | 1.5.3.1 | WP_092781011.1 and WP_092781016.1 and WP_092781019.1 and WP_092781022.1 | -

Subsystem: Glycine and Serine Metabolism